Ethanolamine degradation in Lacibacter luteus

Class: Amine and polyamine degradation. Proteins placed by automatic annotation (unreviewed entries).

Member: ethanolamine ammonia-lyase (EC 4.3.1.7). Genes: eutC (ESA94_16445, A0A4Q1CG15), eutB (ESA94_16440, A0A4Q1CG18)
  ethanolamine = acetaldehyde + NH4(+) [RHEA:15313]
